Amino acids and related molecules in Geotoga petraea WG14
Subsystem of EMBL GEMs Geotoga petraea WG14, a genome-scale metabolic model of Geotoga petraea WG14. It holds 5 reactions and 4 genes.
The model file names no subsystems; reactions are grouped by the subsystem or pathway that their identifiers have in BiGG, VMH, KEGG or MetaCyc, so a group may be only a fragment of its pathway.

1. Tetrahydrodipicolinate acetyltransferase, EC 2.3.1.-, 2.3.1.89
   Acetyl-CoA + H2O + 2,3,4,5-Tetrahydrodipicolinate => CoA + N Acetyl L 2 amino 6 oxopimelate  (cytosol)
   Genes: WP_091404120.1

2. Acetyl L L diaminopimelate aminotransferase
   L-Glutamate + N Acetyl L 2 amino 6 oxopimelate => 2-Oxoglutarate + N6 Acetyl LL 2 6 diaminopimelate  (cytosol)
   Genes: WP_091402459.1

3. N6 acetyl LL 2 6 diaminoheptanedioate amidohydrolase
   H2O + N6 Acetyl LL 2 6 diaminopimelate <=> LL-2,6-Diaminoheptanedioate + Acetate  (cytosol)

4. Imidazolonepropionase, EC 3.5.2, 3.5.2.7
   H2O + 4-Imidazolone-5-propanoate => N-Formimidoyl-L-glutamate  (cytosol)
   Genes: WP_091403340.1

5. Phosphoribosyl AMP cyclohydrolase, EC 3.5.4.19
   H+ + H2O + 1-(5-Phosphoribosyl)-AMP => 1-(5-Phosphoribosyl)-5-[(5-phosphoribosylamino)methylideneamino]imidazole-4-carboxamide  (cytosol)
   Genes: WP_091404893.1